Organism: Citrus clementina
Source: MapMan bin assignment (PLAZA 5.0)

Genes assigned to this bin (1):
- LOC18054208 (ribosome biogenesis protein BRX1 homolog 1)

MapMan bin: Protein biosynthesis > ribosome biogenesis > rRNA biosynthesis > ITS1 rRNA removal > assembly factor (BRX1)
Identifier: 17.1.1.8.1
Parent bin: Protein biosynthesis > ribosome biogenesis > rRNA biosynthesis > ITS1 rRNA removal
